Aminobenzoate degradation - Aquibium oceanicum
KEGG pathway meso00627
Organism: Aquibium oceanicum (Prokaryotes > Bacteria > Alphaproteobacteria > Aquibium)
Projected from a reference pathway through KEGG orthologs, so not all of it need apply to this organism.
Only part of this genome's gene assignments is listed here.
Class: Metabolism > Xenobiotics biodegradation and metabolism

[Reactions]
* Anthranilate => Anthraniloyl-CoA. ATP + Anthranilate + CoA <=> AMP + Diphosphate + Anthraniloyl-CoA (R00982, EC 6.2.1.32). Catalysed by 2-aminobenzoate-CoA ligase: BSQ44_12025.
* Benzoyl phosphate => Benzoate. Benzoyl phosphate + H2O <=> Benzoate + Orthophosphate (R01421, EC 3.6.1.7). Catalysed by acylphosphatase: BSQ44_19440.
* 4-Hydroxybenzoate => 4-Hydroxybenzoyl-CoA. ATP + 4-Hydroxybenzoate + CoA <=> AMP + Diphosphate + 4-Hydroxybenzoyl-CoA (R01300, EC 6.2.1.27). Catalysed by 4-hydroxybenzoate-CoA ligase: BSQ44_18050.
* Benzoate => Benzoyl-CoA. ATP + Benzoate + CoA <=> AMP + Diphosphate + Benzoyl-CoA (R01422, EC 6.2.1.25). Catalysed by 4-hydroxybenzoate-CoA ligase: BSQ44_18050.
* 3,4-Dihydroxybenzoate => 4-Carboxy-2-hydroxymuconate semialdehyde. 3,4-Dihydroxybenzoate + Oxygen <=> 4-Carboxy-2-hydroxymuconate semialdehyde (R01632, EC 1.13.11.8). Catalysed by protocatechuate 4,5-dioxygenase, beta chain: BSQ44_06570.
* Vanillate => 3,4-Dihydroxybenzoate. Vanillate + Tetrahydrofolate <=> 3,4-Dihydroxybenzoate + 5-Methyltetrahydrofolate (R10136, EC 2.1.1.341). Catalysed by vanillate/3-O-methylgallate O-demethylase: BSQ44_07725, BSQ44_08460.
* Crotonoyl-CoA => (S)-3-Hydroxybutanoyl-CoA. (S)-3-Hydroxybutanoyl-CoA <=> Crotonoyl-CoA + H2O (R03026, EC 4.2.1.17). Catalysed by enoyl-CoA hydratase: BSQ44_03705.
* Benzonitrile => Benzamide. Benzonitrile + H2O <=> Benzamide (R05596, EC 4.2.1.84). Catalysed by nitrile hydratase subunit alpha: BSQ44_16035; nitrile hydratase subunit beta: BSQ44_16030.
* Benzamide => Benzoate. Benzamide + H2O <=> Benzoate + Ammonia (R05590, EC 3.5.1.4). Catalysed by amidase: BSQ44_13230, BSQ44_14130, BSQ44_15025, BSQ44_21535.
* 3-O-Methylgallate => 2-Pyrone-4,6-dicarboxylate. 3-O-Methylgallate + Oxygen <=> 2-Pyrone-4,6-dicarboxylate + Methanol (R04280, EC 1.13.11.8). Catalysed by protocatechuate 4,5-dioxygenase, beta chain: BSQ44_06570.
* 3-O-Methylgallate => Gallate. 3-O-Methylgallate + Tetrahydrofolate <=> Gallate + 5-Methyltetrahydrofolate (R09271, EC 2.1.1.341). Catalysed by vanillate/3-O-methylgallate O-demethylase: BSQ44_07725, BSQ44_08460.
* Gallate => (1E)-4-Oxobut-1-ene-1,2,4-tricarboxylate. Gallate + Oxygen <=> (1E)-4-Oxobut-1-ene-1,2,4-tricarboxylate (R09565, EC 1.13.11.8). Catalysed by protocatechuate 4,5-dioxygenase, beta chain: BSQ44_06570.
* 3-O-Methylgallate => 4-Carboxy-2-hydroxy-6-methoxy-6-oxohexa-2,4-dienoate. 3-O-Methylgallate + Oxygen <=> 4-Carboxy-2-hydroxy-6-methoxy-6-oxohexa-2,4-dienoate (R09272, EC 1.13.11.8). Catalysed by protocatechuate 4,5-dioxygenase, beta chain: BSQ44_06570.
